A pathway in Bos taurus.

Steps of the pathway (the order is not curated; it follows the arrows of the diagram):
1. NFKB1 {Ub} is converted to NFKB1 (stimulated by TRAF3:orf3a complex)
2. TRAF3:orf3a complex leads to NFKB1 {Ub}
3. TRAF3:orf3a complex leads to PYCARD {Ub}
4. CASP1 is converted to CASP1 (stimulated by TRAF3:orf3a complex)
5. RELA:NFKB1 complex -> IL1B RNA [nucleus] (transcription/translation)
6. IL1B RNA [nucleus] leads to IL1B
7. IL1B is converted to IL1B (catalysed by CASP1)
8. IL1B leads to [Cytokine storm]
9. Chloroquine inhibits IL1B RNA [nucleus]

Gene products (7): TRAF3, NLRP3, RELA, NFKB1, IL1B, PYCARD, CASP1

Small molecules: Chloroquine (Wikidata Q422438)

Pathway name: Activation of NLRP3 inflammasome by SARS-CoV-2
Bos taurus pathway, WikiPathways WP4876
This pathway was inferred from Homo sapiens pathway WP4876.gpml (WP4876_r140856) with a 91.0% conversion rate.
Classified as: interleukin-1 signaling pathway; regulatory pathway; viral infectious disease; severe acute respiratory syndrome; COVID-19

Orf3a from SARS-CoV has been shown to bind TRAF3 and activate the NLRP3 inflammasome. The activation occurs at two points. First, by ubiquinating NF-kB (p105) to stimulate its proteolytic processing into mature NF-kB (p50), which can then go on to promote the transcription of pro-IL-1B together with RELA (p65). And second, by ubiquitinating ASC (PYCARD) in the NLRP3 inflammasome, which leads to its degradtion and the activation of caspase-1 (CASP1) that goes on to catalyze the production of mature IL-1B, leading to a cytokine storm. While Orf3a of SARS-CoV-2 only has 72.7% sequence identity with that of SARS-CoV, the TRAF3 binding motif PxQxS is 100% conserved (https://alexanderpico.github.io/SARS-CoV-2_Alignments/#Orf3a). Chloroquine, a multi-functional antiviral, decreases the production of IL-1B by affecting "the processing of primary transcripts in the nucleus, the transport of processed mRNA to the cytosol, and the degradation of mRNA." (Jang 2006)

Linked pathways: Cytokine storm
Diagram labels: Nucleus
References:
- Siu KL et al. (2019) Severe acute respiratory syndrome coronavirus ORF3a protein activates the NLRP3 inflammasome by promoting TRAF3-dependent ubiquitination of ASC. FASEB J. PMID 31034780